Organism: Blautia pseudococcoides. Proteins placed by automatic annotation (unreviewed entries).

Member: glycine hydroxymethyltransferase (EC 2.1.2.1). Genes: glyA (A4V09_16325, A0A1C7IDT4)
  (6R)-5,10-methylene-5,6,7,8-tetrahydrofolate + glycine + H2O = (6S)-5,6,7,8-tetrahydrofolate + L-serine [RHEA:15481]
Member: methylenetetrahydrofolate reductase (NADH) (EC 1.5.1.54); methylenetetrahydrofolate reductase [NAD(P)H] (EC 1.5.1.20). Genes: A4V09_06430 (A0A1C7I931), A4V09_05440 (A0A1C7IAI3)
  (6S)-5-methyl-5,6,7,8-tetrahydrofolate + NAD(+) = (6R)-5,10-methylene-5,6,7,8-tetrahydrofolate + NADH + H(+) [RHEA:19821]
Member: formate--tetrahydrofolate ligase (EC 6.3.4.3). Genes: fhs (A4V09_23070, A0A1C7IFD5)
  (6S)-5,6,7,8-tetrahydrofolate + formate + ATP = (6R)-10-formyltetrahydrofolate + ADP + phosphate [RHEA:20221]
Member: methylenetetrahydrofolate dehydrogenase (NADP(+)) (EC 1.5.1.5); methenyltetrahydrofolate cyclohydrolase (EC 3.5.4.9). Genes: folD (A4V09_05500, A0A1C7I8K7)
  (6R)-5,10-methylene-5,6,7,8-tetrahydrofolate + NADP(+) = (6R)-5,10-methenyltetrahydrofolate + NADPH [RHEA:22812]
  (6R)-5,10-methenyltetrahydrofolate + H2O = (6R)-10-formyltetrahydrofolate + H(+) [RHEA:23700]

Pathway: tetrahydrofolate interconversion (one-carbon metabolism) in Blautia pseudococcoides.
